A KEGG organism pathway
Organism: Mycolicibacterium gilvum PYR-GCK (Prokaryotes > Bacteria > Actinomycetota > Mycolicibacterium)
Genes are placed on KEGG's reference pathway by orthology. The organism may not use every step.

Genes
Mflv_0837: Peptidoglycan-binding domain 1 protein [K01448; EC 3.5.1.28]
Mflv_1286: cell wall hydrolase/autolysin [K01448; EC 3.5.1.28]
Mflv_2202: peptidase S1 and S6, chymotrypsin/Hap [K04771; EC 3.4.21.107]
Mflv_0817: Peptidylprolyl isomerase [K03767; EC 5.2.1.8]

This pathway is Cationic antimicrobial peptide (CAMP) resistance - Mycolicibacterium gilvum PYR-GCK.
KEGG pathway mgi01503
Class: Human Diseases > Drug resistance: antimicrobial
